Organism: Clostridium chauvoei JF4335. Proteins placed by automatic annotation (unreviewed entries).

Member: purine-nucleoside phosphorylase (EC 2.4.2.1). Genes: CCH01_01360 (S6FCM7)
  a purine 2'-deoxy-D-ribonucleoside + phosphate = a purine nucleobase + 2-deoxy-alpha-D-ribose 1-phosphate [RHEA:36431]

Pathway: purine nucleoside salvage (purine metabolism) in Clostridium chauvoei JF4335.
